MapMan bin: Protein modification > phosphorylation > TKL protein kinase superfamily > URK kinase families > protein kinase (URK-2)
Species: Cenchrus purpureus
Database: MapMan bin assignment (PLAZA 5.0)
Identifier: 18.4.1.29.2
Parent bin: Protein modification > phosphorylation > TKL protein kinase superfamily > URK kinase families

Genes assigned to this bin (2):
- GWHGAORA022669
- GWHGAORA061943
